Clusters of the STRING functional association network
Organism: Sulfurihydrogenibium azorense
Each line gives the genes, then the name.

thiD (Phosphomethylpyrimidine kinase); pdxJ (Pyridoxine 5'-phosphate synthase); ACN98198.1 (Menaquinone biosynthesis decarboxylase, family); ACN98865.1 (Thiamine-phosphate pyrophosphorylase); thiO (Glycine oxidase ThiO); mqnA (Conserved hypothetical protein); ACN98734.1 (Putative 4-hydroxybenzoate polyprenyltransferase); thiE (Thiamine-phosphate pyrophosphorylase); mqnE (Putative menaquinone biosynthesis protein, family); ACN99155.1 (Uba/thif-type NAD/fad binding fold protein); ACN99097.1 (Conserved domain protein); ACN98979.1 (Conserved hypothetical protein); ACN98466.1 (Molybdopterin-synthase adenylyltransferase); ACN99274.1 (Conserved domain protein); ACN98515.1 (DsrE protein); ACN98619.1 (DsrE protein); ACN99596.1 (Protein TusB (tRNA 2-thiouridine synthesizing protein B)); pdxA (4-hydroxythreonine-4-phosphate dehydrogenase); thiS (Thiamine biosynthesis protein ThiS); thiC (Thiamine biosynthesis protein ThiC); ubiX (Phenylacrylic acid decarboxylase (PAD)); mqnD (Conserved hypothetical protein); thiG (Thiazole biosynthesis protein ThiG); mqnC (Menaquinone biosynthesis protein, family); ACN98945.1 (Cysteine desulfurase (Nitrogenase metalloclustersbiosynthesis protein ) -> Thiamine diphosphate metabolic process, and Ubiquinone and other terpenoid-quinone biosynthesis
thiD (Phosphomethylpyrimidine kinase); ACN98198.1 (Menaquinone biosynthesis decarboxylase, family); ACN98865.1 (Thiamine-phosphate pyrophosphorylase); thiO (Glycine oxidase ThiO); mqnA (Conserved hypothetical protein); ACN98734.1 (Putative 4-hydroxybenzoate polyprenyltransferase); thiE (Thiamine-phosphate pyrophosphorylase); mqnE (Putative menaquinone biosynthesis protein, family); ACN99155.1 (Uba/thif-type NAD/fad binding fold protein); ACN99097.1 (Conserved domain protein); ACN98466.1 (Molybdopterin-synthase adenylyltransferase); thiS (Thiamine biosynthesis protein ThiS); thiC (Thiamine biosynthesis protein ThiC); ubiX (Phenylacrylic acid decarboxylase (PAD)); mqnD (Conserved hypothetical protein); thiG (Thiazole biosynthesis protein ThiG); mqnC (Menaquinone biosynthesis protein, family); ACN98945.1 (Cysteine desulfurase (Nitrogenase metalloclustersbiosynthesis protein ) -> Thiamine diphosphate metabolic process, and Ubiquinone and other terpenoid-quinone biosynthesis
thiD (Phosphomethylpyrimidine kinase); ACN98865.1 (Thiamine-phosphate pyrophosphorylase); thiO (Glycine oxidase ThiO); thiE (Thiamine-phosphate pyrophosphorylase); ACN99155.1 (Uba/thif-type NAD/fad binding fold protein); ACN99097.1 (Conserved domain protein); ACN98466.1 (Molybdopterin-synthase adenylyltransferase); thiS (Thiamine biosynthesis protein ThiS); thiC (Thiamine biosynthesis protein ThiC); thiG (Thiazole biosynthesis protein ThiG); ACN98945.1 (Cysteine desulfurase (Nitrogenase metalloclustersbiosynthesis protein ) -> Thiamine diphosphate metabolic process, and Cysteine desulfurase
thiD (Phosphomethylpyrimidine kinase); ACN98865.1 (Thiamine-phosphate pyrophosphorylase); thiE (Thiamine-phosphate pyrophosphorylase); ACN99097.1 (Conserved domain protein); thiS (Thiamine biosynthesis protein ThiS); thiC (Thiamine biosynthesis protein ThiC) -> Thiamine metabolic process
ACN98198.1 (Menaquinone biosynthesis decarboxylase, family); mqnA (Conserved hypothetical protein); ACN98734.1 (Putative 4-hydroxybenzoate polyprenyltransferase); mqnE (Putative menaquinone biosynthesis protein, family); ubiX (Phenylacrylic acid decarboxylase (PAD)); mqnD (Conserved hypothetical protein); mqnC (Menaquinone biosynthesis protein, family) -> Ubiquinone and other terpenoid-quinone biosynthesis
ACN98979.1 (Conserved hypothetical protein); ACN99274.1 (Conserved domain protein); ACN98515.1 (DsrE protein); ACN98619.1 (DsrE protein); ACN99596.1 (Protein TusB (tRNA 2-thiouridine synthesizing protein B)) -> DsrEFH-like, and Domain of unknown function DUF4388
ACN98325.1 (Conserved domain protein); ACN98961.1 (Conserved hypothetical protein); ACN98262.1 (Identified by match to protein family HMM PF02082); ACN99393.1 (Cupin domain protein); ACN98649.1 (Putative membrane protein); ACN99444.1 (Conserved hypothetical protein); ACN98937.1 (Conserved domain protein); ACN99491.1 (Conserved hypothetical protein); ACN98509.1 (Sulfurtransferase TusA); ACN98107.1 (Fe-S cluster assembly protein NifU); ACN99747.1 (Cysteine desulfurase); ACN98168.1 (Hypothetical protein) -> Mixed, incl. Iron-sulfur cluster assembly, and Copper resistance protein D
ACN98937.1 (Conserved domain protein); ACN99491.1 (Conserved hypothetical protein); ACN98509.1 (Sulfurtransferase TusA); ACN98107.1 (Fe-S cluster assembly protein NifU); ACN99747.1 (Cysteine desulfurase) -> Iron-sulfur cluster assembly, and TusA-like domain
ACN99025.1 (Spermidine/putrescine import ATP-binding protein PotA); modB (Molybdate ABC transporter, permease protein); ACN98525.1 (Conserved hypothetical protein); ACN98880.1 (Conserved hypothetical protein); modA (Molybdate ABC transporter, periplasmic molybdate-binding protein); ACN99110.1 (Putative Sel1 domain protein repeat-containing protein); ACN98150.1 (MjaVIP); ACN98523.1 (Modification methylase MjaVI (N-4 cytosine-specificmethyltransferase M); rlmN (Radical SAM enzyme, Cfr family); ACN98158.1 (Mov34/MPN/PAD-1); pgpA (Identified by match to protein family HMM PF04608); ACN99658.1 (Conserved hypothetical protein); ACN98636.1 (Conserved hypothetical protein); ACN99273.1 (Molybdenum cofactor biosynthesis protein A); ACN98867.1 (Peptidase, M48 family); moaE (Molybdopterin converting factor, subunit 2); ACN99126.1 (Molybdenum cofactor biosynthesis protein); moaA (Molybdenum cofactor biosynthesis protein A); ACN98869.1 (Identified by match to protein family HMM PF02597); ACN99589.1 (Cyclic pyranopterin monophosphate synthase); pgsA_1 (CDP-diacylglycerol--glycerol-3-phosphate 3-phosphatidyltransferase); mobA (Formate dehydrogenase accessory protein FdhD); mobB (Molybdopterin-guanine dinucleotide biosynthesis protein B); pgsA_2 (CDP-diacylglycerol--glycerol-3-phosphate 3-phosphatidyltransferase) -> Mixed, incl. Prosthetic group metabolic process, and Molybdate ion transport
ACN99025.1 (Spermidine/putrescine import ATP-binding protein PotA); modB (Molybdate ABC transporter, permease protein); ACN98525.1 (Conserved hypothetical protein); ACN98880.1 (Conserved hypothetical protein); modA (Molybdate ABC transporter, periplasmic molybdate-binding protein); ACN99110.1 (Putative Sel1 domain protein repeat-containing protein); ACN98150.1 (MjaVIP); ACN98523.1 (Modification methylase MjaVI (N-4 cytosine-specificmethyltransferase M); ACN99273.1 (Molybdenum cofactor biosynthesis protein A); moaE (Molybdopterin converting factor, subunit 2); ACN99126.1 (Molybdenum cofactor biosynthesis protein); moaA (Molybdenum cofactor biosynthesis protein A); ACN98869.1 (Identified by match to protein family HMM PF02597); ACN99589.1 (Cyclic pyranopterin monophosphate synthase); mobA (Formate dehydrogenase accessory protein FdhD); mobB (Molybdopterin-guanine dinucleotide biosynthesis protein B) -> Prosthetic group metabolic process, and Molybdate ion transport
ACN99025.1 (Spermidine/putrescine import ATP-binding protein PotA); modB (Molybdate ABC transporter, permease protein); ACN98525.1 (Conserved hypothetical protein); ACN98880.1 (Conserved hypothetical protein); modA (Molybdate ABC transporter, periplasmic molybdate-binding protein) -> Molybdate ion transport, and ABC-type transporter activity
rnc (Ribonuclease III); prfB (Peptide chain release factor 2); cgtA (Obg family GTPase CgtA); rsfS (Iojap family protein); thrS (threonyl-tRNA synthetase) -> Mixed, incl. RF-1 domain, and Anticodon-binding
ACN99273.1 (Molybdenum cofactor biosynthesis protein A); moaE (Molybdopterin converting factor, subunit 2); ACN99126.1 (Molybdenum cofactor biosynthesis protein); moaA (Molybdenum cofactor biosynthesis protein A); ACN98869.1 (Identified by match to protein family HMM PF02597); ACN99589.1 (Cyclic pyranopterin monophosphate synthase) -> Prosthetic group metabolic process
rlmN (Radical SAM enzyme, Cfr family); ACN98158.1 (Mov34/MPN/PAD-1); ACN99658.1 (Conserved hypothetical protein); ACN98636.1 (Conserved hypothetical protein); ACN98867.1 (Peptidase, M48 family) -> Mixed, incl. MPN domain, and Peptidase M48
ACN98816.1 (Hypothetical protein); ACN98980.1 (Hypothetical protein); ACN99769.1 (Hypothetical protein); ACN99192.1 (Hypothetical protein); ACN98258.1 (Hypothetical protein); ACN98874.1 (Hypothetical protein); ACN99649.1 (Conserved hypothetical protein); ACN99615.1 (Hypothetical protein); ACN99647.1 (PP-loop domain protein); def_2 (Peptide deformylase); lgt (Prolipoprotein diacylglyceryl transferase); ACN98217.1 (Bifunctional protein FolC); ACN98568.1 (linocin_M18 bacteriocin protein); ACN98902.1 (Hypothetical protein); sppA (Signal peptide peptidase SppA, 36K type); ACN99016.1 (tRNA methyltransferase complex GCD14 subunit); ACN98482.1 (Conserved hypothetical protein); ACN99205.1 (Cation transporting ATPase); ACN98678.1 (Cation-transporting ATPase PacL); ACN99655.1 (Cation-transporting ATPase Pma1); ACN99045.1 (Hypothetical protein); ACN99820.1 (Recombinase); ACN98811.1 (Conserved hypothetical protein); coaD (Pantetheine-phosphate adenylyltransferase); ACN98783.1 (Putative lipoprotein) -> Mixed, incl. Calcium ion transport, and ATP-dependent peptidase activity
ACN98980.1 (Hypothetical protein); ACN99769.1 (Hypothetical protein); ACN99192.1 (Hypothetical protein); ACN98258.1 (Hypothetical protein); ACN98874.1 (Hypothetical protein); ACN99649.1 (Conserved hypothetical protein); ACN99615.1 (Hypothetical protein); def_2 (Peptide deformylase); lgt (Prolipoprotein diacylglyceryl transferase); ACN98217.1 (Bifunctional protein FolC) -> Mixed, incl. Peptide deformylase, and Lipoprotein metabolic process
ACN99649.1 (Conserved hypothetical protein); ACN99615.1 (Hypothetical protein); def_2 (Peptide deformylase); lgt (Prolipoprotein diacylglyceryl transferase); ACN98217.1 (Bifunctional protein FolC) -> Mixed, incl. Peptide deformylase, and Lipoprotein metabolic process
ACN98980.1 (Hypothetical protein); ACN99769.1 (Hypothetical protein); ACN99192.1 (Hypothetical protein); ACN98258.1 (Hypothetical protein); ACN98874.1 (Hypothetical protein) -> Mixed, incl. ATP-dependent peptidase activity, and Transmembrane helix
ACN99647.1 (PP-loop domain protein); sppA (Signal peptide peptidase SppA, 36K type); ACN99016.1 (tRNA methyltransferase complex GCD14 subunit); ACN98482.1 (Conserved hypothetical protein); ACN99205.1 (Cation transporting ATPase); ACN98678.1 (Cation-transporting ATPase PacL); ACN99655.1 (Cation-transporting ATPase Pma1); ACN99045.1 (Hypothetical protein); ACN99820.1 (Recombinase); ACN98811.1 (Conserved hypothetical protein); coaD (Pantetheine-phosphate adenylyltransferase); ACN98783.1 (Putative lipoprotein) -> Mixed, incl. Calcium ion transport, and PP-loop family
ACN98678.1 (Cation-transporting ATPase PacL); ACN99655.1 (Cation-transporting ATPase Pma1); ACN99045.1 (Hypothetical protein); ACN99820.1 (Recombinase); ACN98811.1 (Conserved hypothetical protein); coaD (Pantetheine-phosphate adenylyltransferase); ACN98783.1 (Putative lipoprotein) -> Mixed, incl. Calcium ion transport, and Conserved hypothetical protein 95
ACN99647.1 (PP-loop domain protein); sppA (Signal peptide peptidase SppA, 36K type); ACN99016.1 (tRNA methyltransferase complex GCD14 subunit); ACN98482.1 (Conserved hypothetical protein); ACN99205.1 (Cation transporting ATPase) -> Mixed, incl. PP-loop family, and Cation transporting ATPase, C-terminus
ACN99119.1 (Fog:tpr repeat protein); ACN99271.1 (Peptidase, C39 family); ACN99254.1 (Hypothetical membrane protein); ACN99752.1 (Transporter); ACN98674.1 (Conserved hypothetical protein); ACN99662.1 (Pyridoxal phosphate enzyme, YggS family); ACN98427.1 (Conserved hypothetical protein); rseP (RIP metalloprotease RseP); dacB (D-alanyl-D-alanine carboxypeptidase/D-alanyl-D-alanine-endopeptidase); ACN98606.1 (Cytotoxic translational repressor of toxin-antitoxin system RelE); ACN99240.1 (Hypothetical protein); ACN98547.1 (Conserved hypothetical protein); ACN99684.1 (Conserved hypothetical protein); ACN99424.1 (Acylphosphatase); ACN98643.1 (Lipoprotein); ACN98342.1 (Aminotransferase, class I/II); ACN98414.1 (Oligopeptide transport system permease protein AppB); ACN99379.1 (Dipeptide transport system permease protein DppC); ACN98156.1 (Hypothetical protein); ACN98943.1 (Dipeptide transport ATP-binding protein DppF); ACN99763.1 (Dipeptide transport ATP-binding protein DppD) -> Mostly uncharacterized, incl. Amide transport, and MetI-like superfamily
ACN99119.1 (Fog:tpr repeat protein); ACN99271.1 (Peptidase, C39 family); ACN99254.1 (Hypothetical membrane protein); ACN98674.1 (Conserved hypothetical protein); ACN99662.1 (Pyridoxal phosphate enzyme, YggS family); ACN98427.1 (Conserved hypothetical protein); rseP (RIP metalloprotease RseP); dacB (D-alanyl-D-alanine carboxypeptidase/D-alanyl-D-alanine-endopeptidase); ACN98606.1 (Cytotoxic translational repressor of toxin-antitoxin system RelE); ACN99240.1 (Hypothetical protein) -> Mixed, incl. PDZ domain 6, and Tetratricopeptide repeat 2
ACN98674.1 (Conserved hypothetical protein); ACN99662.1 (Pyridoxal phosphate enzyme, YggS family); ACN98427.1 (Conserved hypothetical protein); rseP (RIP metalloprotease RseP); dacB (D-alanyl-D-alanine carboxypeptidase/D-alanyl-D-alanine-endopeptidase) -> Mixed, incl. PDZ domain 6, and Alanine racemase, N-terminal
atpF (ATP synthase F0, B subunit); atpF-2 (Putative ATP synthase F0 subunit b); atpH (ATP synthase F1, delta subunit); atpA (ATP synthase F1, alpha subunit); atpG (ATP synthase F1, gamma subunit); atpD (ATP synthase F1, beta subunit); atpE (ATP synthase C chain (Lipid-binding protein)); atpB (ATP synthase F0, A subunit); ppa (Inorganic diphosphatase); atpC (ATP synthase F1, epsilon subunit) -> ATP synthesis
ACN99752.1 (Transporter); ACN99684.1 (Conserved hypothetical protein); ACN99424.1 (Acylphosphatase); ACN98643.1 (Lipoprotein); ACN98342.1 (Aminotransferase, class I/II); ACN98414.1 (Oligopeptide transport system permease protein AppB); ACN99379.1 (Dipeptide transport system permease protein DppC); ACN98156.1 (Hypothetical protein); ACN98943.1 (Dipeptide transport ATP-binding protein DppF); ACN99763.1 (Dipeptide transport ATP-binding protein DppD) -> Mixed, incl. Amide transport, and MetI-like superfamily
ACN99752.1 (Transporter); ACN98414.1 (Oligopeptide transport system permease protein AppB); ACN99379.1 (Dipeptide transport system permease protein DppC); ACN98943.1 (Dipeptide transport ATP-binding protein DppF); ACN99763.1 (Dipeptide transport ATP-binding protein DppD) -> Amide transport, and MetI-like superfamily
ACN99684.1 (Conserved hypothetical protein); ACN99424.1 (Acylphosphatase); ACN98643.1 (Lipoprotein); ACN98342.1 (Aminotransferase, class I/II); ACN98156.1 (Hypothetical protein) -> Mixed, incl. Lysin motif, and Aminobenzoate degradation
atpA (ATP synthase F1, alpha subunit); atpD (ATP synthase F1, beta subunit); atpE (ATP synthase C chain (Lipid-binding protein)); atpB (ATP synthase F0, A subunit); atpC (ATP synthase F1, epsilon subunit) -> ATP synthesis
queC (ExsB protein); queE (Organic radical activating enzyme); ACN99042.1 (S-adenosylmethionine-dependent methyltransferase); ACN99699.1 (Conserved hypothetical protein); queA (S-adenosylmethionine:tRNA ribosyltransferase-isomerase); ACN98848.1 (DNA-binding protein HU 1 (DNA-binding protein II) (HB)); ACN98127.1 (Hypothetical protein); ACN99056.1 (Identified by match to protein family HMM PF00132); ACN99161.1 (Putative 6-pyruvoyl tetrahydrobiopterin synthase (ptps)(ptp synthase)); ACN98871.1 (Putative viral A-type inclusion protein); ACN98730.1 (Peroxiredoxin); ACN98306.1 (Hypothetical protein); ACN99362.1 (Carbonic anhydrase (Carbonate dehydratase)); queH (Conserved hypothetical protein); queF (7-cyano-7-deazaguanine reductase); tgt (Queuine tRNA-ribosyltransferase); ACN99651.1 (6-pyruvoyl tetrahydrobiopterin synthase) -> Mixed, incl. Queuosine metabolic process, and Hexapeptide repeat of succinyl-transferase
queC (ExsB protein); queE (Organic radical activating enzyme); ACN99042.1 (S-adenosylmethionine-dependent methyltransferase); ACN99699.1 (Conserved hypothetical protein); queA (S-adenosylmethionine:tRNA ribosyltransferase-isomerase); ACN99161.1 (Putative 6-pyruvoyl tetrahydrobiopterin synthase (ptps)(ptp synthase)); ACN99362.1 (Carbonic anhydrase (Carbonate dehydratase)); queH (Conserved hypothetical protein); queF (7-cyano-7-deazaguanine reductase); tgt (Queuine tRNA-ribosyltransferase); ACN99651.1 (6-pyruvoyl tetrahydrobiopterin synthase) -> Queuosine metabolic process, and Nitrogen metabolism
queC (ExsB protein); queE (Organic radical activating enzyme); ACN99161.1 (Putative 6-pyruvoyl tetrahydrobiopterin synthase (ptps)(ptp synthase)); queF (7-cyano-7-deazaguanine reductase); ACN99651.1 (6-pyruvoyl tetrahydrobiopterin synthase) -> Queuosine metabolic process
ACN98848.1 (DNA-binding protein HU 1 (DNA-binding protein II) (HB)); ACN98127.1 (Hypothetical protein); ACN99056.1 (Identified by match to protein family HMM PF00132); ACN98871.1 (Putative viral A-type inclusion protein); ACN98730.1 (Peroxiredoxin) -> Mixed, incl. Hexapeptide repeat of succinyl-transferase, and Thioredoxin peroxidase activity
ACN99296.1 (RNA polymerase sigma-D factor (Sigma-28)); ACN99130.1 (Flagellin); ACN99092.1 (Flagellar protein FlaG); ACN98932.1 (Putative flagellar hook-associated protein 2 FliD); fliS (Flagellar protein FliS); flgL (Flagellar hook-associated protein 3); flgK (Flagellar hook-associated protein FlgK); ACN99390.1 (Identified by match to protein family HMM PF00015); ACN98421.1 (PAS); ACN99384.1 (Methyl-accepting chemotaxis protein); ACN98317.1 (Hemolysin secretion protein); ACN99433.1 (Methyl-accepting chemotaxis sensory transducer); ACN98875.1 (Chemotactic response regulator CheV); ACN99614.1 (Chemotaxis protein CheA); ACN99357.1 (Chemotaxis protein CheA); ACN98460.1 (Purine-binding chemotaxis protein CheW); ACN98679.1 (Chemotaxis phosphatase, CheZ); ACN99613.1 (CheY chemotaxis protein); fliG (Flagellar motor switch protein FliG); fliM (Flagellar motor switch protein FliM); ACN98452.1 (Flagellar motor switch protein FliN); ACN99187.1 (Flagellar basal-body rod protein FlgF); flgG (Flagellar basal-body rod protein FlgG); ACN98546.1 (Hypothetical protein); flgH (Flagellar L-ring protein FlgH); flgI (Flagellar P-ring protein FlgI); ACN98997.1 (Conserved hypothetical protein); flhA (Flagellar biosynthesis protein FlhA); flhF (Flagellar biosynthetic protein FlhF); ACN99459.1 (Flagellar biosynthesis switch protein FlhG); ACN98667.1 (RNA polymerase sigma factor for flagellar operon); ACN99292.1 (Putative viral A-type inclusion protein); ACN98456.1 (Tetratricopeptide repeat domain protein); flgB (Flagellar basal-body rod protein FlgB); flgC (Flagellar basal-body rod protein FlgC); fliE (Flagellar hook-basal body complex protein FliE); fliF (Flagellar M-ring protein FliF); ACN99024.1 (Hypothetical protein); ACN98287.1 (Flagellum-specific ATP synthase); ACN99172.1 (Putative flagellar hook capping protein FlgD); ACN98222.1 (Flagellar hook protein FlgE); fliL (Flagellar basal body-associated protein FliL); ACN98849.1 (Flagellar motor switch protein FliN/FliY); fliP (Flagellar biosynthetic protein FliP); fliQ (Flagellar biosynthetic protein FliQ); fliR (Flagellar biosynthetic protein FliR); flhB (Flagellar biosynthetic protein FlhB); ACN99389.1 (Conserved hypothetical protein); ACN98253.1 (Chemotaxis protein MotB (Motility protein B)); ACN99784.1 (Chemotaxis protein MotA (Motility protein A)); ACN99693.1 (Hypothetical protein) -> Flagellar assembly, and Taxis
ACN99130.1 (Flagellin); ACN99092.1 (Flagellar protein FlaG); ACN98932.1 (Putative flagellar hook-associated protein 2 FliD); fliS (Flagellar protein FliS); flgL (Flagellar hook-associated protein 3); flgK (Flagellar hook-associated protein FlgK); ACN99390.1 (Identified by match to protein family HMM PF00015); ACN98421.1 (PAS); ACN99384.1 (Methyl-accepting chemotaxis protein); ACN98317.1 (Hemolysin secretion protein); ACN99433.1 (Methyl-accepting chemotaxis sensory transducer); ACN98875.1 (Chemotactic response regulator CheV); ACN99614.1 (Chemotaxis protein CheA); ACN99357.1 (Chemotaxis protein CheA); ACN98460.1 (Purine-binding chemotaxis protein CheW); ACN98679.1 (Chemotaxis phosphatase, CheZ); ACN99613.1 (CheY chemotaxis protein); fliG (Flagellar motor switch protein FliG); fliM (Flagellar motor switch protein FliM); ACN98452.1 (Flagellar motor switch protein FliN); ACN99187.1 (Flagellar basal-body rod protein FlgF); flgG (Flagellar basal-body rod protein FlgG); ACN98546.1 (Hypothetical protein); flgH (Flagellar L-ring protein FlgH); flgI (Flagellar P-ring protein FlgI); ACN98997.1 (Conserved hypothetical protein); flhA (Flagellar biosynthesis protein FlhA); flhF (Flagellar biosynthetic protein FlhF); ACN99459.1 (Flagellar biosynthesis switch protein FlhG); flgB (Flagellar basal-body rod protein FlgB); flgC (Flagellar basal-body rod protein FlgC); fliE (Flagellar hook-basal body complex protein FliE); fliF (Flagellar M-ring protein FliF); ACN99024.1 (Hypothetical protein); ACN98287.1 (Flagellum-specific ATP synthase); ACN99172.1 (Putative flagellar hook capping protein FlgD); ACN98222.1 (Flagellar hook protein FlgE); fliL (Flagellar basal body-associated protein FliL); ACN98849.1 (Flagellar motor switch protein FliN/FliY); fliP (Flagellar biosynthetic protein FliP); fliQ (Flagellar biosynthetic protein FliQ); fliR (Flagellar biosynthetic protein FliR); flhB (Flagellar biosynthetic protein FlhB); ACN99389.1 (Conserved hypothetical protein); ACN98253.1 (Chemotaxis protein MotB (Motility protein B)); ACN99784.1 (Chemotaxis protein MotA (Motility protein A)) -> Cilium, and Taxis
ACN99130.1 (Flagellin); ACN99092.1 (Flagellar protein FlaG); ACN98932.1 (Putative flagellar hook-associated protein 2 FliD); fliS (Flagellar protein FliS); flgL (Flagellar hook-associated protein 3); flgK (Flagellar hook-associated protein FlgK); fliG (Flagellar motor switch protein FliG); fliM (Flagellar motor switch protein FliM); ACN98452.1 (Flagellar motor switch protein FliN); ACN99187.1 (Flagellar basal-body rod protein FlgF); flgG (Flagellar basal-body rod protein FlgG); ACN98546.1 (Hypothetical protein); flgH (Flagellar L-ring protein FlgH); flgI (Flagellar P-ring protein FlgI); ACN98997.1 (Conserved hypothetical protein); flhA (Flagellar biosynthesis protein FlhA); flhF (Flagellar biosynthetic protein FlhF); ACN99459.1 (Flagellar biosynthesis switch protein FlhG); flgB (Flagellar basal-body rod protein FlgB); flgC (Flagellar basal-body rod protein FlgC); fliE (Flagellar hook-basal body complex protein FliE); fliF (Flagellar M-ring protein FliF); ACN99024.1 (Hypothetical protein); ACN98287.1 (Flagellum-specific ATP synthase); ACN99172.1 (Putative flagellar hook capping protein FlgD); ACN98222.1 (Flagellar hook protein FlgE); fliL (Flagellar basal body-associated protein FliL); fliP (Flagellar biosynthetic protein FliP); fliQ (Flagellar biosynthetic protein FliQ); fliR (Flagellar biosynthetic protein FliR); flhB (Flagellar biosynthetic protein FlhB); ACN99389.1 (Conserved hypothetical protein); ACN98253.1 (Chemotaxis protein MotB (Motility protein B)); ACN99784.1 (Chemotaxis protein MotA (Motility protein A)) -> Cilium, and Bacterial-type flagellum organization
flgL (Flagellar hook-associated protein 3); flgK (Flagellar hook-associated protein FlgK); fliG (Flagellar motor switch protein FliG); fliM (Flagellar motor switch protein FliM); ACN98452.1 (Flagellar motor switch protein FliN); ACN99187.1 (Flagellar basal-body rod protein FlgF); flgG (Flagellar basal-body rod protein FlgG); ACN98546.1 (Hypothetical protein); flgH (Flagellar L-ring protein FlgH); flgI (Flagellar P-ring protein FlgI); ACN98997.1 (Conserved hypothetical protein); flhA (Flagellar biosynthesis protein FlhA); flhF (Flagellar biosynthetic protein FlhF); ACN99459.1 (Flagellar biosynthesis switch protein FlhG); flgB (Flagellar basal-body rod protein FlgB); flgC (Flagellar basal-body rod protein FlgC); fliE (Flagellar hook-basal body complex protein FliE); fliF (Flagellar M-ring protein FliF); ACN99024.1 (Hypothetical protein); ACN98287.1 (Flagellum-specific ATP synthase); ACN99172.1 (Putative flagellar hook capping protein FlgD); ACN98222.1 (Flagellar hook protein FlgE); fliL (Flagellar basal body-associated protein FliL); fliP (Flagellar biosynthetic protein FliP); fliQ (Flagellar biosynthetic protein FliQ); fliR (Flagellar biosynthetic protein FliR); flhB (Flagellar biosynthetic protein FlhB); ACN98253.1 (Chemotaxis protein MotB (Motility protein B)); ACN99784.1 (Chemotaxis protein MotA (Motility protein A)) -> Flagellar assembly
